# Chromatin organisation > nucleosome remodeling > SWR1 chromatin remodeling complex > SWR1/NuA4-complexes shared module > recruitment factor component SWC4

Organism: Marchantia polymorpha
Source: MapMan bin assignment (PLAZA 5.0)

Genes assigned to this bin (2):
- Mapoly0165s0024
- Mapoly0092s0082

Identifier: 12.4.4.7.3
Parent bin: Chromatin organisation > nucleosome remodeling > SWR1 chromatin remodeling complex > SWR1/NuA4-complexes shared module
